Organism: Belliella buryatensis. Proteins placed by automatic annotation (unreviewed entries).

Sub-pathway: glycine from L-threonine
Step 2 of 2: glycine C-acetyltransferase (EC 2.3.1.29). Genes: kbl (SAMN06295967_11477, A0A239G1P6)
  glycine + acetyl-CoA = (2S)-2-amino-3-oxobutanoate + CoA [RHEA:20736]

Pathway: L-threonine degradation via oxydo-reductase pathway (amino-acid degradation) in Belliella buryatensis.
